One subsystem of Hypericibacter-adhaerens (paromita98/RECONSTRUCTION-OF-GENOME-SCALE-METABOLIC-MODEL), a genome-scale metabolic model of Hypericibacter adhaerens: 12 reactions and 2 genes.

reaction | equation | compartment | EC | gene rule | PMID
rxn03391 | S-Adenosyl-L-methionine + 2-Hexaprenyl-6-methoxy-1,4-benzoquinone -> H+ + S-Adenosyl-homocysteine + 2-Hexaprenyl-3-methyl-6-methoxy-1,4-benzoquinone | cytosol | 2.1.1.201 | NZ_CP042582_1_5861525_5860770 | -
S-adenosyl-L-methionine:3-(all-trans-octaprenyl)benzene-1,2-diol 2-O-methyltransferase | S-Adenosyl-L-methionine + 2-Octaprenyl-6-hydroxyphenol <-> H+ + S-Adenosyl-homocysteine + 2-Octaprenyl-6-methoxyphenol | cytosol | 2.1.1.222 | NZ_CP042582_1_4710571_4711293 | -
S-adenosyl-L-methionine:2-nonaprenyl-3-methyl-5-hydroxy-6-methoxy-1,4-benzoquinone 3-O-methyltransferase | S-Adenosyl-L-methionine + 3-Demethylubiquinone-9 <-> S-Adenosyl-homocysteine + Ubiquinone-9 | cytosol | 2.1.1.64 | NZ_CP042582_1_4710571_4711293 | -
5-demethylubiquinone-8 methyltransferase | S-Adenosyl-L-methionine + 2-Octaprenyl-3-methyl-5-hydroxy-6-methoxy-1,4-benzoquinol <-> H+ + S-Adenosyl-homocysteine + Ubiquinol-8 | cytosol | 2.1.1.64 | NZ_CP042582_1_4710571_4711293 | -
3-demethylubiquinone-9 3-o-methyltransferase | S-Adenosyl-L-methionine + 2-Octaprenyl-3-methyl-5-hydroxy-6-methoxy-1,4-benzoquinone <-> H+ + S-Adenosyl-homocysteine + Ubiquinone-8 | cytosol | 2.1.1.64 | NZ_CP042582_1_4710571_4711293 | -
S-adenosyl-L-methionine:3-polyprenylcatechol 1-O-methyltransferase | S-Adenosyl-L-methionine + 3-Polyprenylcatechol <-> H+ + S-Adenosyl-homocysteine + 2-Polyprenyl-6-methoxyphenol | cytosol | 2.1.1.222 | NZ_CP042582_1_4710571_4711293 | -
R08781 | S-Adenosyl-L-methionine + 2-Polyprenyl-3-methyl-5-hydroxy-6-methoxy-1,4-benzoquinone <-> H+ + S-Adenosyl-homocysteine + Q | cytosol | 2.1.1.64 | NZ_CP042582_1_4710571_4711293 | -
rxn03397_c0 | S-Adenosyl-L-methionine + 2-Octaprenyl-6-methoxy-1,4-benzoquinone -> H+ + S-Adenosyl-homocysteine + 2-Octaprenyl-3-methyl-6-methoxy-1,4-benzoquinone | cytosol | 2.1.1.201 | NZ_CP042582_1_5861525_5860770 | -
rxn03894 | 4-Hydroxybenzoate + all-trans-Hexaprenyl diphosphate -> PPi + H+ + 3-Hexaprenyl-4-hydroxybenzoate | cytosol | 2.5.1.39 | - | -
solanesyl-diphosphate:4-hydroxybenzoate nonaprenyltransferase | 4-Hydroxybenzoate + Solanesyl diphosphate -> PPi + H+ + Nonaprenyl-4-hydroxybenzoate | cytosol | 2.5.1.39 | - | -
2-Octaprenyl-6-methoxy-benzoquinol methylase | S-Adenosyl-L-methionine + 2-Octaprenyl-6-methoxy-1,4-benzoquinol -> H+ + S-Adenosyl-homocysteine + 2-Octaprenyl3-methyl-6-methoxy- 1,4-benzoquinol | cytosol | 2.1.1.201 | NZ_CP042582_1_5861525_5860770 | -
R08774 | S-Adenosyl-L-methionine + 2-Polyprenyl-6-methoxy-1,4-benzoquinone -> H+ + S-Adenosyl-homocysteine + 2-Polyprenyl-3-methyl-6-methoxy-1,4-benzoquinone | cytosol | 2.1.1.201 | NZ_CP042582_1_5861525_5860770 | -

Genes: NZ_CP042582_1_5861525_5860770, NZ_CP042582_1_4710571_4711293

Subsystem: ubiquinol-9 biosynthesis (prokaryotic)